Ether lipid metabolism - Pseudomonas paraeruginosa PA7
KEGG pathway pap00565
Organism: Pseudomonas paraeruginosa PA7 (Prokaryotes > Bacteria > other Gammaproteobacteria > Pseudomonas)
Projected from a reference pathway through KEGG orthologs, so not all of it need apply to this organism.
Class: Metabolism > Lipid metabolism

Reactions:
O-1-Alk-1-enyl-2-acyl-sn-glycero-3-phosphoethanolamine => 1-Alkenyl-2-acylglycerol. O-1-Alk-1-enyl-2-acyl-sn-glycero-3-phosphoethanolamine + H2O <=> 1-Alkenyl-2-acylglycerol + Ethanolamine phosphate (R07381, EC 3.1.4.3). Catalysed by phospholipase C: PSPA7_1801.
Acylglycerone phosphate => O-Alkylglycerone phosphate. Acylglycerone phosphate + Long-chain alcohol <=> O-Alkylglycerone phosphate + Long-chain acid anion (R04311, EC 2.5.1.26). Catalysed by alkyldihydroxyacetonephosphate synthase: PSPA7_2132.
